Fatty acid biosynthesis in Cryobacterium cryoconiti

Class: Lipid metabolism. Proteins placed by automatic annotation (unreviewed entries).

Member: beta-ketoacyl-[acyl-carrier-protein] synthase III (EC 2.3.1.180). Genes: fabH (E3T49_02875, A0A4Y8JXC4)
  malonyl-[ACP] + acetyl-CoA + H(+) = 3-oxobutanoyl-[ACP] + CO2 + CoA [RHEA:12080]
Member: beta-ketoacyl-[acyl-carrier-protein] synthase I (EC 2.3.1.41); beta-ketoacyl-[acyl-carrier-protein] synthase II (EC 2.3.1.179). Genes: E3T49_02865 (A0A4Y8JY47)
  a fatty acyl-[ACP] + malonyl-[ACP] + H(+) = a 3-oxoacyl-[ACP] + holo-[ACP] + CO2 [RHEA:22836]
  (9Z)-hexadecenoyl-[ACP] + malonyl-[ACP] + H(+) = 3-oxo-(11Z)-octadecenoyl-[ACP] + holo-[ACP] + CO2 [RHEA:55040]
Other members. Genes: acpP (E3T49_02870, A0A4Y8K063)
